Organism: Prunus persica. Proteins placed by automatic annotation (unreviewed entries).

Member: diacylglycerol O-acyltransferase (EC 2.3.1.20). Genes: PRUPE_7G117400 (A0A251NAB8), PRUPE_3G140600 (A0A251Q096)
  an acyl-CoA + a 1,2-diacyl-sn-glycerol = a triacyl-sn-glycerol + CoA [RHEA:10868]
Member: diacylglycerol O-acyltransferase (EC 2.3.1.20); long-chain-alcohol O-fatty-acyltransferase (EC 2.3.1.75). Genes: PRUPE_3G140400 (M5VGL2), PRUPE_8G128500 (M5VIH7), PRUPE_7G117600 (M5VU95), PRUPE_3G140700 (M5VZS4), PRUPE_3G141100 (M5VZU6), PRUPE_3G141300 (M5VZX7), PRUPE_8G044700 (M5W221), PRUPE_4G257800 (M5WJF6), PRUPE_4G258100 (M5WND6), PRUPE_8G128900 (A0A251MX44), PRUPE_8G129000 (A0A251MX45), PRUPE_8G129100 (A0A251MX94), PRUPE_2G188400 (A0A251QI17), PRUPE_2G310700 (A0A251QP53)
  an acyl-CoA + a 1,2-diacyl-sn-glycerol = a triacyl-sn-glycerol + CoA [RHEA:10868]
  a long chain fatty alcohol + a fatty acyl-CoA = a long-chain alcohol wax ester + CoA [RHEA:38443]
Other members. Genes: PRUPE_7G206100 (M5VUS0)

Pathway: triacylglycerol biosynthesis (glycerolipid metabolism) in Prunus persica.
